Flagellar assembly - Pseudomonas germanica
KEGG pathway pgf02040
Organism: Pseudomonas germanica (Prokaryotes > Bacteria > other Gammaproteobacteria > Pseudomonas)
Genes are placed on KEGG's reference pathway by orthology. The organism may not use every step.
Only part of this genome's gene assignments is listed here.
Class: Cellular Processes > Cell motility

## Genes
- flgA (J0G10_23440): flagellar basal body P-ring formation protein FlgA [K02386]
- flgB (J0G10_23425): flagellar basal-body rod protein FlgB [K02387]
- flgC (J0G10_23420): flagellar basal-body rod protein FlgC [K02388]
- flgD (J0G10_23415): flagellar basal-body rod modification protein FlgD [K02389]
- flgE (J0G10_23410): flagellar hook protein FlgE [K02390]
- flgG (J0G10_08840): flagellar basal-body rod protein FlgG [K02392]
- flgH (J0G10_08845): flagellar L-ring protein FlgH [K02393]
- flgJ (J0G10_08855): peptidoglycan hydrolase FlgJ [K02395]
- flgK (J0G10_08860): flagellar hook-associated protein 1 [K02396]
- flgM (J0G10_23445): negative regulator of flagellin synthesis FlgM [K02398]
- flhA (J0G10_09125): flagellar biosynthesis protein FlhA [K02400]
- flhB (J0G10_09090): flagellar biosynthesis protein FlhB [K02401]
- J0G10_08960: flagellin FliC [K02406]
- fliD (J0G10_08970): flagellar hook-associated protein 2 [K02407]
- fliE (J0G10_09000): flagellar hook-basal body complex protein FliE [K02408]
- fliF (J0G10_09005): flagellar M-ring protein FliF [K02409]
- fliG (J0G10_09010): flagellar motor switch protein FliG [K02410]
- fliH (J0G10_09015): flagellar assembly protein FliH [K02411]
- fliI (J0G10_09020): flagellum-specific ATP synthase [K02412; EC 7.4.2.8]
- fliJ (J0G10_09025): flagellar protein FliJ [K02413]
- fliL (J0G10_09055): flagellar protein FliL [K02415]
- fliL (J0G10_29585): flagellar protein FliL [K02415]
- fliM (J0G10_09060): flagellar motor switch protein FliM [K02416]
- fliN (J0G10_09065): flagellar motor switch protein FliN [K02417]
- fliO (J0G10_09070): flagellar protein FliO/FliZ [K02418]
- fliP (J0G10_09075): flagellar biosynthesis protein FliP [K02419]
- fliQ (J0G10_09080): flagellar biosynthesis protein FliQ [K02420]
- fliR (J0G10_09085): flagellar biosynthesis protein FliR [K02421]
- fliS (J0G10_08975): flagellar secretion chaperone FliS [K02422]
- motB (J0G10_03635): chemotaxis protein MotB [K02557]
- motD (J0G10_09170): chemotaxis protein MotB [K02557]
- rpoD (J0G10_28115): RNA polymerase primary sigma factor [K03086]
